AGORA2 Bacillus megaterium SF185, a genome-scale metabolic model of Bacillus megaterium SF185: subsystems with one or two reactions

- 2-Hydroxymuconate <-> 4-Oxalocrotonate in the cytosol. 4-oxalocrotonate tautomerase (EC 5.3.2.6), encoded by Bacillus_megaterium_SF185__.RAST.CDS.1197.
- 2-Carboxy-2,5-dihydro-5-oxofuran-2-acetate + proton -> 5-Oxo-4,5-dihydrofuran-2-acetate + Carbon dioxide in the cytosol. 4-carboxymuconolactone decarboxylase (EC 4.1.1.44), encoded by Bacillus_megaterium_SF185__.RAST.CDS.4178.
Subsystem: Benzoate degradation

- 3-hydroxypropanoyl-CoA(4-) <-> Water + acryloyl-CoA(4-) in the cytosol. 3-Hydroxypropionyl-CoA hydro-lyase, encoded by Bacillus_megaterium_SF185__.RAST.CDS.523 or Bacillus_megaterium_SF185__.RAST.CDS.2808 or Bacillus_megaterium_SF185__.RAST.CDS.566 or Bacillus_megaterium_SF185__.RAST.CDS.2802 or Bacillus_megaterium_SF185__.RAST.CDS.5299 or Bacillus_megaterium_SF185__.RAST.CDS.4847.
Subsystem: Carbon fixation pathways in prokaryotes

- 4-nitrophenyl phosphate(2-) + Water -> proton + hydrogenphosphate + 4-Hydroxynitrobenzene, p-Nitrophenol in the cytosol. 4-Nitrophenyl phosphate phosphohydrolase (EC 3.1.3.1, 3.1.3.2, 3.1.3.41), encoded by Bacillus_megaterium_SF185__.RAST.CDS.1846 or Bacillus_megaterium_SF185__.RAST.CDS.1544 or Bacillus_megaterium_SF185__.RAST.CDS.1254 or Bacillus_megaterium_SF185__.RAST.CDS.3452.
- Benzamide + Water -> benzoate + Ammonium in the cytosol. Acylamide aminohydrolase (EC 3.5.1.4), encoded by Bacillus_megaterium_SF185__.RAST.CDS.2100 or Bacillus_megaterium_SF185__.RAST.CDS.1571.
Subsystem: Aminobenzoate degradation

- D-arabino-6-Phospho-hex-3-ulose <-> D-Fructose 6-phosphate in the cytosol. 6-phospho-3-hexuloisomerase (EC 5.3.1.27), encoded by Bacillus_megaterium_SF185__.RAST.CDS.3423 or Bacillus_megaterium_SF185__.RAST.CDS.851.
Subsystem: Methane metabolism

- (2-Aminoethyl)phosphonate + Pyruvate -> L-alanine + Phosphonoacetaldehyde in the cytosol. 2 aminoethylphosphonate pyruvate transaminase (EC 2.6.1.37), encoded by Bacillus_megaterium_SF185__.RAST.CDS.736 or Bacillus_megaterium_SF185__.RAST.CDS.737 or Bacillus_megaterium_SF185__.RAST.CDS.3710.
Subsystem: Phosphonate and phosphinate metabolism

- NG,NG-Dimethyl-L-arginine + Water <-> L-citrulline + Dimethylamine in the cytosol. NG,NG-Dimethyl-L-arginine dimethylamidohydrolase (EC 3.5.3.18), encoded by Bacillus_megaterium_SF185__.RAST.CDS.2730.
- Malonate + proton -> Acetate + Carbon dioxide in the cytosol. Malonate decarboxylase (EC 4.1.1.89), encoded by Bacillus_megaterium_SF185__.RAST.CDS.752 and Bacillus_megaterium_SF185__.RAST.CDS.750 and Bacillus_megaterium_SF185__.RAST.CDS.754 and Bacillus_megaterium_SF185__.RAST.CDS.753 and unknown genes.
Subsystem: Others

- L-Glutamyl-tRNA(Glu) + proton + Nicotinamide adenine dinucleotide phosphate - reduced -> L-Glutamate 1-semialdehyde + Nicotinamide adenine dinucleotide phosphate + tRNA (Glu) in the cytosol. glutamyl-tRNA reductase (EC 1.2.1.70), encoded by Bacillus_megaterium_SF185__.RAST.CDS.5253.
- ATP + L-glutamate + tRNA (Glu) -> AMP + L-Glutamyl-tRNA(Glu) + Diphosphate in the cytosol. Glutamyl-tRNA synthetase (EC 6.1.1.17), encoded by Bacillus_megaterium_SF185__.RAST.CDS.82 or Bacillus_megaterium_SF185__.RAST.CDS.83.
Subsystem: tRNA Charging

- D-Glycero-D-manno-heptose 1,7-bisphosphate + Water -> D-Glycero-D-manno-heptose 1-phosphate + hydrogenphosphate in the cytosol. D-glycero-D-manno-heptose 1,7-bisphosphate phosphatase (EC 3.1.3.82, 3.1.3.83), encoded by Bacillus_megaterium_SF185__.RAST.CDS.3671.
Subsystem: Lipopolysaccharide biosynthesis

- Carbon dioxide + Water <-> proton + Bicarbonate in the cytosol. Carboxylic Acid Dissociation (EC 4.2.1.1), encoded by Bacillus_megaterium_SF185__.RAST.CDS.3061 or Bacillus_megaterium_SF185__.RAST.CDS.5444.
Subsystem: Miscellaneous

- Water + Isochorismate -> 2,3-Dihydro-2,3-dihydroxybenzoate + Pyruvate in the cytosol. isochorismatase (EC 3.3.2.1), encoded by Bacillus_megaterium_SF185__.RAST.CDS.2224 or Bacillus_megaterium_SF185__.RAST.CDS.2223.
- Isochorismate -> Pyruvate + Salicylic acid, o-Hydroxybenzoic acid in the cytosol. Isochorismate pyruvate-lyase (salicylate-forming) (EC 4.1.99.-), encoded by Bacillus_megaterium_SF185__.RAST.CDS.2659.
Subsystem: Biosynthesis of siderophore group nonribosomal peptides

- Isopentenyl diphosphate <-> Dimethylallyl diphosphate in the cytosol. Isopentenyl-Diphosphate D-Isomerase (EC 5.3.3.2), encoded by Bacillus_megaterium_SF185__.RAST.CDS.4900.
Subsystem: Squalene and cholesterol synthesis

- Nicotinamide adenine dinucleotide - reduced + 2 Nitric oxide + 2 O2 -> proton + Nicotinamide adenine dinucleotide + 2 Nitrate in the cytosol. nitric oxide dioxygenase (EC 1.14.12.17), encoded by Bacillus_megaterium_SF185__.RAST.CDS.2234 or Bacillus_megaterium_SF185__.RAST.CDS.314.
- Nicotinamide adenine dinucleotide phosphate - reduced + 2 Nitric oxide + 2 O2 -> proton + Nicotinamide adenine dinucleotide phosphate + 2 Nitrate in the cytosol. nitric oxide dioxygenase (EC 1.14.12.17), encoded by Bacillus_megaterium_SF185__.RAST.CDS.2234 or Bacillus_megaterium_SF185__.RAST.CDS.314.
Subsystem: Nitrogen metabolism

- 2-Methylnaphthalene + Fumarate -> Naphthyl-2-methyl-succinic acid in the cytosol. Spore photoproduct lyase (EC 4.1.99.-), encoded by Bacillus_megaterium_SF185__.RAST.CDS.2659.
- Naphthyl-2-methyl-succinic acid + Succinyl-CoA <-> Naphthyl-2-methyl-succinyl-CoA + Succinate in the cytosol. Acetyl-CoA:acetoacetyl-CoA transferase, alpha subunit (EC 2.8.3.8) (EC 2.8.3.-), encoded by Bacillus_megaterium_SF185__.RAST.CDS.4587 and Bacillus_megaterium_SF185__.RAST.CDS.4588.
Subsystem: Naphthalene degradation

- Water + Phosphonoacetaldehyde -> Acetaldehyde + hydrogenphosphate in the cytosol. phosphonoacetaldehyde hydrolase (EC 3.11.1.1), encoded by Bacillus_megaterium_SF185__.RAST.CDS.3711.
Subsystem: Aminophosphonate metabolism

- Water + Diphosphate -> proton + 2 hydrogenphosphate in the cytosol. Inorganic Diphosphatase (EC 3.6.1.1), encoded by Bacillus_megaterium_SF185__.RAST.CDS.1070 or Bacillus_megaterium_SF185__.RAST.CDS.2965.
Subsystem: Oxidative phosphorylation

- ATP + Lipoate <-> lipoyl-AMP(1-) + Diphosphate in the cytosol. RE1944 (EC 2.3.1.65), encoded by Bacillus_megaterium_SF185__.RAST.CDS.564.
Subsystem: Lipoate metabolism